Pathway: Benzoate degradation - Streptomyces qaidamensis
KEGG pathway stsi00362
Organism: Streptomyces qaidamensis (Prokaryotes > Bacteria > Actinomycetota > Streptomyces)
The steps and any description are KEGG's general ones. This genome's genes are matched to them by orthology.
Class: Metabolism > Xenobiotics biodegradation and metabolism

[Reactions]
* 2-Oxo-2,3-dihydrofuran-5-acetate => 3-Oxoadipate. 2-Oxo-2,3-dihydrofuran-5-acetate + H2O <=> 3-Oxoadipate (R02991, EC 3.1.1.24). Catalysed by 3-oxoadipate enol-lactonase / 4-carboxymuconolactone decarboxylase: A4E84_32995, A4E84_34430.
* Cyclohexane-1-carboxylate => trans-4-Hydroxycyclohexanecarboxylate. Cyclohexane-1-carboxylate + 2 Reduced ferredoxin + Oxygen + 2 H+ <=> trans-4-Hydroxycyclohexanecarboxylate + 2 Oxidized ferredoxin + H2O (R13327, EC 1.14.15.40). Catalysed by 3-phenylpropionate/trans-cinnamate dioxygenase ferredoxin reductase component: A4E84_10880, A4E84_12920, A4E84_36420, A4E84_37250.
* 2-Hydroxy-2,4-pentadienoate => 4-Hydroxy-2-oxopentanoate. 2-Hydroxy-2,4-pentadienoate + H2O <=> 4-Hydroxy-2-oxopentanoate (R02601, EC 4.2.1.80). Catalysed by 2-keto-4-pentenoate hydratase: A4E84_36445.
* 4-Hydroxy-2-oxopentanoate => Acetaldehyde + Pyruvate. Acetaldehyde + Pyruvate <=> 4-Hydroxy-2-oxopentanoate (R00750, EC 4.1.3.39). Catalysed by 4-hydroxy 2-oxovalerate aldolase: A4E84_21300, A4E84_36455.
* Acetaldehyde <=> Acetyl-CoA. Acetaldehyde + CoA + NAD+ <=> Acetyl-CoA + NADH + H+ (R00228, EC 1.2.1.10). Catalysed by acetaldehyde dehydrogenase: A4E84_36450.
* 2-Hydroxymuconate semialdehyde => 2-Hydroxymuconate. 2-Hydroxymuconate semialdehyde + NAD+ + H2O <=> 2-Hydroxymuconate + NADH + H+ (R02762, EC 1.2.1.85). Catalysed by aminomuconate-semialdehyde/2-hydroxymuconate-6-semialdehyde dehydrogenase: A4E84_37260.
* Benzene-1,2,4-triol => 3-Hydroxy-cis,cis-muconate. Benzene-1,2,4-triol + Oxygen <=> 3-Hydroxy-cis,cis-muconate (R04061, EC 1.13.11.37). Catalysed by hydroxyquinol 1,2-dioxygenase: A4E84_33885.
* 2-Maleylacetate => 3-Oxoadipate. 3-Oxoadipate + NAD+ <=> 2-Maleylacetate + NADH + H+ (R02988, EC 1.3.1.32). Catalysed by maleylacetate reductase: A4E84_33890.
* 3-Oxoadipyl-CoA => Succinyl-CoA + Acetyl-CoA. Succinyl-CoA + Acetyl-CoA <=> CoA + 3-Oxoadipyl-CoA (R00829, EC 2.3.1.16). Catalysed by acetyl-CoA acyltransferase: A4E84_00840, A4E84_06445, A4E84_12140, A4E84_30880.
* 2-Maleylacetate => 3-Oxoadipate. 3-Oxoadipate + NADP+ <=> 2-Maleylacetate + NADPH + H+ (R02989, EC 1.3.1.32). Catalysed by maleylacetate reductase: A4E84_33890.
* 3,4-Dihydroxybenzoate => 3-Carboxy-cis,cis-muconate. 3,4-Dihydroxybenzoate + Oxygen <=> 3-Carboxy-cis,cis-muconate (R01631, EC 1.13.11.3). Catalysed by protocatechuate 3,4-dioxygenase, alpha subunit: A4E84_34440; protocatechuate 3,4-dioxygenase, beta subunit: A4E84_34445.
* 3-Carboxy-cis,cis-muconate => 2-Carboxy-2,5-dihydro-5-oxofuran-2-acetate. 2-Carboxy-2,5-dihydro-5-oxofuran-2-acetate <=> 3-Carboxy-cis,cis-muconate (R03307, EC 5.5.1.2). Catalysed by 3-carboxy-cis,cis-muconate cycloisomerase: A4E84_34435.
* 2-Carboxy-2,5-dihydro-5-oxofuran-2-acetate <=> 2-Oxo-2,3-dihydrofuran-5-acetate. 2-Carboxy-2,5-dihydro-5-oxofuran-2-acetate <=> 2-Oxo-2,3-dihydrofuran-5-acetate + CO2 (R03470, EC 4.1.1.44). Catalysed by 3-oxoadipate enol-lactonase / 4-carboxymuconolactone decarboxylase: A4E84_32995, A4E84_34430.
* Parapyruvate => Pyruvate. Parapyruvate <=> 2 Pyruvate (R00008, EC 4.1.3.17). Catalysed by 4-hydroxy-4-methyl-2-oxoglutarate aldolase: A4E84_18475.
* 4-Hydroxybenzoate <=> 3,4-Dihydroxybenzoate. 4-Hydroxybenzoate + Oxygen + NADPH + H+ <=> 3,4-Dihydroxybenzoate + NADP+ + H2O (R01298, EC 1.14.13.2). Catalysed by p-hydroxybenzoate 3-monooxygenase: A4E84_06360, A4E84_16225.
* 3-Hydroxypimeloyl-CoA => 3-Oxopimeloyl-CoA. 3-Hydroxypimeloyl-CoA + NAD+ <=> 3-Oxopimeloyl-CoA + NADH + H+ (R05305, EC 1.1.1.35). Catalysed by 3-hydroxyacyl-CoA dehydrogenase / enoyl-CoA hydratase / 3-hydroxybutyryl-CoA epimerase: A4E84_34605.
* 3-Oxopimeloyl-CoA => Glutaryl-CoA. 3-Oxopimeloyl-CoA + CoA <=> Glutaryl-CoA + Acetyl-CoA (R05586, EC 2.3.1.16). Catalysed by acetyl-CoA acyltransferase: A4E84_00840, A4E84_06445, A4E84_12140, A4E84_30880.
* Glutaryl-CoA => Crotonoyl-CoA. Glutaryl-CoA + Electron-transferring flavoprotein <=> Crotonoyl-CoA + Reduced electron-transferring flavoprotein + CO2 (R02488, EC 1.3.8.6). Catalysed by glutaryl-CoA dehydrogenase: A4E84_08785, A4E84_21350, A4E84_39125.
* Crotonoyl-CoA => (S)-3-Hydroxybutanoyl-CoA. (S)-3-Hydroxybutanoyl-CoA <=> Crotonoyl-CoA + H2O (R03026, EC 4.2.1.17). Catalysed by enoyl-CoA hydratase: A4E84_27905; 3-hydroxyacyl-CoA dehydrogenase / enoyl-CoA hydratase / 3-hydroxybutyryl-CoA epimerase: A4E84_34605.
* (S)-3-Hydroxybutanoyl-CoA => Acetoacetyl-CoA. (S)-3-Hydroxybutanoyl-CoA + NADP+ <=> Acetoacetyl-CoA + NADPH + H+ (R01976, EC 1.1.1.157). Catalysed by 3-hydroxybutyryl-CoA dehydrogenase: A4E84_07935, A4E84_20675, A4E84_27490, A4E84_30220, A4E84_33280, A4E84_39155.
* Acetoacetyl-CoA => Acetyl-CoA. 2 Acetyl-CoA <=> CoA + Acetoacetyl-CoA (R00238, EC 2.3.1.16, 2.3.1.9). Catalysed by acetyl-CoA C-acetyltransferase: A4E84_00840, A4E84_12140, A4E84_02685, A4E84_16200, A4E84_23425, A4E84_27560, A4E84_34600; acetyl-CoA acyltransferase: A4E84_00840, A4E84_06445, A4E84_12140, A4E84_30880.
* 2,3-Dihydroxybenzoate => Catechol. 2,3-Dihydroxybenzoate <=> Catechol + CO2 (R00821, EC 4.1.1.46). Catalysed by 2,3-dihydroxybenzoate decarboxylase: A4E84_02920.
* 4-Carboxy-4-hydroxy-2-oxoadipate <=> Oxaloacetate + Pyruvate (R00350, EC 4.1.3.17). Catalysed by 4-hydroxy-4-methyl-2-oxoglutarate aldolase: A4E84_18475.
